KDO(2)-lipid A biosynthesis in Sphingomonas dokdonensis

Class: Glycolipid biosynthesis. Proteins placed by automatic annotation (unreviewed entries).

Other members. Genes: acpP_2 (SPDO_09530, A0A245ZWE2)
